# RNA biosynthesis > transcriptional regulation > AP2/ERF  transcription factor superfamily > transcription factor (AP2-RAV)

Organism: Coffea canephora
Source: MapMan bin assignment (PLAZA 5.0)

Genes assigned to this bin (2):
- Cc11_g10560
- Cc06_g21760

Identifier: 15.5.7.5
Parent bin: RNA biosynthesis > transcriptional regulation > AP2/ERF  transcription factor superfamily
